# Lipid metabolism > fatty acid biosynthesis > mitochondrial fatty acid synthase (mtFAS) system > enoyl-ACP reductase (mtER)

Organism: Spirodela polyrhiza
Source: MapMan bin assignment (PLAZA 5.0)

Genes assigned to this bin (1):
- Spipo23G0030600

Identifier: 5.1.5.7
Parent bin: Lipid metabolism > fatty acid biosynthesis > mitochondrial fatty acid synthase (mtFAS) system
